Pathway: Arginine biosynthesis - Flavobacterium acetivorans
KEGG pathway fav00220
Organism: Flavobacterium acetivorans (Prokaryotes > Bacteria > Bacteroidota > Flavobacterium)
The steps and any description are KEGG's general ones. This genome's genes are matched to them by orthology.
Only part of this genome's gene assignments is listed here.
Class: Metabolism > Amino acid metabolism

Ornithine biosynthesis, glutamate => ornithine (module M00028, partly present)
1) L-Glutamate => N-Acetyl-L-glutamate. Reaction R00259.
2) N-Acetyl-L-glutamate => N-Acetyl-L-glutamate 5-phosphate. ATP + N-Acetyl-L-glutamate <=> ADP + N-Acetyl-L-glutamate 5-phosphate (R02649, EC 2.7.2.8). Catalysed by acetylglutamate kinase: argB (LNP19_13610).
3) N-Acetyl-L-glutamate 5-phosphate => N-Acetyl-L-glutamate 5-semialdehyde. N-Acetyl-L-glutamate 5-semialdehyde + Orthophosphate + NADP+ <=> N-Acetyl-L-glutamate 5-phosphate + NADPH + H+ (R03443, EC 1.2.1.38). Catalysed by N-acetyl-gamma-glutamyl-phosphate reductase: argC (LNP19_13585).
4) N-Acetyl-L-glutamate 5-semialdehyde => N-Acetylornithine. N-Acetylornithine + 2-Oxoglutarate <=> N-Acetyl-L-glutamate 5-semialdehyde + L-Glutamate (R02283, EC 2.6.1.11). Catalysed by acetylornithine/N-succinyldiaminopimelate aminotransferase: LNP19_08675.
5) N-Acetylornithine => L-Ornithine. Reaction R00669 or R02282.

Further reactions
N-(L-Arginino)succinate => L-Arginine + Fumarate. N-(L-Arginino)succinate <=> Fumarate + L-Arginine (R01086, EC 4.3.2.1). Catalysed by argininosuccinate lyase: argH (LNP19_13620).
L-Glutamine => Carbamoyl phosphate. 2 ATP + L-Glutamine + HCO3- + H2O <=> 2 ADP + Orthophosphate + L-Glutamate + Carbamoyl phosphate (R00575, EC 6.3.5.5). Catalysed by carbamoyl-phosphate synthase large subunit: carB (LNP19_00540); carbamoyl-phosphate synthase small subunit: carA (LNP19_01785).
L-Glutamate <=> Ammonia. L-Glutamate + NADP+ + H2O <=> 2-Oxoglutarate + Ammonia + NADPH + H+ (R00248, EC 1.4.1.4). Catalysed by glutamate dehydrogenase (NADP+): gdhA (LNP19_03605), gdhA (LNP19_03610).
L-Glutamine => Ammonia. L-Glutamine + H2O <=> L-Glutamate + Ammonia (R00256, EC 6.3.5.5). Catalysed by carbamoyl-phosphate synthase large subunit: carB; carbamoyl-phosphate synthase small subunit: carA.
